Organism: Avicennia marina
Source: MapMan bin assignment (PLAZA 5.0)

5'-nucleotidase (1):
MSTRG.9025

Cytidine deaminase (3):
MSTRG.17772, MSTRG.19521, MSTRG.6051

Dihydropyrimidine dehydrogenase (1):
MSTRG.9351

Dihydopyrimidine aminohydrolase (1):
MSTRG.18468

Beta-ureidopropionase (1):
MSTRG.5286

Alanine aminotransferase (4):
MSTRG.12695, MSTRG.15742, MSTRG.12697, MSTRG.5522

Pseudouridine catabolic pathway (2):
MSTRG.18451, MSTRG.20102

MapMan bin: Nucleotide metabolism > pyrimidines > catabolism
Identifier: 6.2.4
Parent bin: Nucleotide metabolism > pyrimidines
Child terms with annotated genes: Nucleotide metabolism > pyrimidines > catabolism > 5'-nucleotidase (1); Nucleotide metabolism > pyrimidines > catabolism > cytidine deaminase (3); Nucleotide metabolism > pyrimidines > catabolism > dihydropyrimidine dehydrogenase (PYD1) (1); Nucleotide metabolism > pyrimidines > catabolism > dihydopyrimidine aminohydrolase (PYD2) (1); Nucleotide metabolism > pyrimidines > catabolism > beta-ureidopropionase (PYD3) (1); Nucleotide metabolism > pyrimidines > catabolism > alanine aminotransferase (PYD4) (4); Nucleotide metabolism > pyrimidines > catabolism > pseudouridine catabolic pathway (2)
